# Purine Degradation (SMP0452358)

Organism: Parabacteroides goldsteinii dnLKV18
Category: Metabolite Pathway / Metabolic
Propagated by homology from SMP0001901

## Proteins
Ribokinase

## Genes in the diagram
rbsK, C803_01506, C803_05207, C803_04437

## Compounds and other labels in the diagram
Adenosine diphosphate; Adenosine triphosphate; D-ribofuranose 5-phosphate 	; Hydrogen Ion; Phosphate; Pseudouridine; Pseudouridine 5'-phosphate; Uracil; Uridine 5'-monophosphate; Water

## Description
Pseudouridine is phosphorylated by interacting with atp and a psuK resulting in the release of an ADP, a hydrogen ion and a pseudouridine 5'-phosphate. The latter compound then reacts with water through a pseudouridine 5'-phosphate glycosidase resulting in the release of a uracil and D-ribofuranose 5-phosphate